# ABC transporters - Arthrobacter alpinus A3
KEGG pathway arw02010
Organism: Arthrobacter alpinus A3 (Prokaryotes > Bacteria > Actinomycetota > Arthrobacter)
Derived from the reference map by orthology, which does not show that the pathway is active here.
Class: Environmental Information Processing > Membrane transport

[Interactions and regulation (reference wiring, genes placed by orthology)]
- Key: -> activation, -| inhibition, => induced expression, =| repressed expression, --- binding, -+- dissociation, ..> indirect effect, -/- lost interaction, ... state change.
- Orthophosphate is linked to the complex of MB46_15320 [pstB] + MB46_15325 [pstA] + MB46_15330 [pstC] + MB46_15335 [pstS] (relation type not given)
- L-Glutamine is linked to the complex of glnQ/MB46_08120 [glnQ] + MB46_08125 [glnH]/MB46_00850 [glnH] (relation type not given)
- Orthophosphoric monoester is linked to the complex of MB46_10545 [phnC] + MB46_05790 [phnE]/MB46_10550 [phnE]/MB46_10555 [phnE] + MB46_05800 [phnD]/MB46_10540 [phnD] (relation type not given)
- Alkanesulfonate is linked to the complex of MB46_13945 [ssuB]/MB46_05655 [ssuB]/MB46_14195 [ssuB] + MB46_13935 [ssuC]/MB46_05650 [ssuC]/MB46_14190 [ssuC] + MB46_13940 [ssuA]/MB46_05660 [ssuA]/MB46_14200 [ssuA] (relation type not given)
- Hemine is linked to the complex of MB46_15995 [hrtA] + MB46_15990 [hrtB] (relation type not given)
- Fe3+ is linked to the complex of MB46_18985 [afuC] + MB46_18980 [afuB] + MB46_18975 [afuA] (relation type not given)
- Molybdate is linked to the complex of MB46_11850 [modC] + MB46_11845 [modB] + MB46_11840 [modA] (relation type not given)
- L-Cystine is linked to the complex of glnQ + MB46_01030 [tcyB] + MB46_01035 [tcyA] (relation type not given)
- L-Glutamate is linked to the complex of MB46_12430 [gluA] + MB46_12445 [gluD] + MB46_12440 [gluC] + MB46_12435 [gluB] (relation type not given)
- 2-Aminoethylphosphonate is linked to the complex of MB46_15950 [phnV] + MB46_15940 [phnT] + MB46_15935 [phnS] + MB46_15945 [phnU] (relation type not given)
- Maltose/Maltodextrin is linked to MB46_00075 [msmX] (relation type not given)
- Betaine/Choline/L-Proline is linked to the complex of MB46_15025 [proV] + MB46_15020 [proW] + MB46_15015 [proX] (relation type not given)
- Betaine/Choline/L-Proline is linked to the complex of MB46_16705 [opuA] + MB46_16695 [opuBD]/MB46_16700 [opuBD] + MB46_16690 [opuC]/MB46_12690 [opuC] (relation type not given)
- Galactose oligosaccharide/Cyclomaltodextrin/Maltodextrin is linked to the complex of MB46_00075 [msmX] + MB46_00055 [ganQ] + MB46_00050 [ganP] + MB46_00045 [cycB] (relation type not given)
- L-Valine/L-Leucine/L-Isoleucine is linked to the complex of MB46_01730 [livF] + MB46_01725 [livG] + MB46_01720 [livM] + MB46_01715 [livH] + MB46_01710 [livK] (relation type not given)
- Melibiose/Raffinose/Isomaltotriose is linked to the complex of MB46_00075 [msmX] + MB46_00435 [msmG] group (MB46_00435 [msmG], MB46_06020 [msmG], MB46_02990 [msmG], MB46_13195 [msmG]) + MB46_00430 [msmF] group (MB46_00430 [msmF], MB46_06015 [msmF], MB46_02995 [msmF], MB46_13190 [msmF]) + MB46_13185 [msmE] group (MB46_13185 [msmE], MB46_00425 [msmE], MB46_06010 [msmE], MB46_03000 [msmE]) (relation type not given)
- Mannitol/D-Sorbitol is linked to the complex of MB46_00075 [msmX] + MB46_16445 [smoG] + MB46_16450 [smoF] + MB46_16455 [smoE] (relation type not given)
- D-Methionine is linked to the complex of MB46_06900 [metN]/MB46_12075 [metN] + MB46_06895 [metI]/MB46_12080 [metI] + MB46_06905 [metQ]/MB46_12085 [metQ] (relation type not given)
- Sucrose/Maltose/alpha,alpha-Trehalose is linked to MB46_00075 [msmX] (relation type not given)
- Digalacturonate is linked to the complex of MB46_18900 [aguG] + MB46_18895 [aguF] + MB46_18890 [aguE] (relation type not given)
- Aldotetraouronic acid is linked to the complex of MB46_06555 [lplC] group (MB46_06555 [lplC], MB46_03070 [lplC], MB46_14535 [lplC], MB46_00230 [lplC]) + MB46_06560 [lplB] group (MB46_06560 [lplB], MB46_03065 [lplB], MB46_14530 [lplB], MB46_00225 [lplB]) + MB46_03075 [lplA] group (MB46_03075 [lplA], MB46_14525 [lplA], MB46_00220 [lplA], MB46_06550 [lplA]) (relation type not given)
- Oligopeptide is linked to the complex of MB46_12530 [oppF] + MB46_12535 [oppC] + MB46_12540 [oppB] + MB46_12545 [oppA] (relation type not given)
- alpha,alpha-Trehalose/Maltose is linked to the complex of MB46_00345 [thuG]/MB46_15050 [thuG] + MB46_00350 [thuF]/MB46_15055 [thuF] + MB46_00355 [thuE]/MB46_15060 [thuE] (relation type not given)
- N-Acetyl-D-glucosamine is linked to the complex of MB46_16375 [ngcG] + MB46_16370 [ngcF] + MB46_16365 [ngcE] (relation type not given)
- Glutathione is linked to the complex of MB46_01355 [gsiA] + MB46_01350 [gsiD] + MB46_01345 [gsiC] + MB46_01360 [gsiB]/MB46_12555 [gsiB] (relation type not given)
- Cellobiose is linked to MB46_00075 [msmX] (relation type not given)
- Chitobiose is linked to the complex of MB46_17115 [chiG] + MB46_17105 [chiE] (relation type not given)
- alpha-1,5-L-Arabinobiose/alpha-1,5-L-Arabinotriose/alpha-1,5-L-Arabinotetraose is linked to the complex of MB46_00075 [msmX] + MB46_06220 [araQ] + MB46_06215 [araP] + MB46_06210 [araN] (relation type not given)
- Chitobiose is linked to the complex of MB46_04340 [dasC] + MB46_04345 [dasB] + MB46_04350 [dasA] + MB46_00075 [msmX] (relation type not given)
- Manganese is linked to the complex of MB46_05700 [mntA] + MB46_05695 [mntB] + MB46_05705 [mntC] (relation type not given)
- Coelichelin/Fe-enterobactin is linked to the complex of MB46_00385 [fagD] group (MB46_00385 [fagD], MB46_00410 [fagD], MB46_06060 [fagD], MB46_16725 [fagD], MB46_10615 [fagD]) + MB46_00395 [fepD] group (MB46_00395 [fepD], MB46_06065 [fepD], MB46_10620 [fepD], MB46_16730 [fepD]) + fecE + MB46_00400 [fepG] group (MB46_00400 [fepG], MB46_06070 [fepG], MB46_10625 [fepG], MB46_16735 [fepG]) (relation type not given)
- Fe(III)hydroxamate is linked to the complex of MB46_09875 [fhuD] + MB46_09880 [fhuB] + MB46_09870 [fhuC] (relation type not given)
- D-Glucose/D-Mannose is linked to MB46_00075 [msmX] (relation type not given)
- Adenosine/Inosine/Uridine is linked to the complex of MB46_01945 [bmpA] + MB46_01960 [nupC] + MB46_01950 [nupA] + MB46_01955 [nupB] (relation type not given)
- AI-2/D-Ribose/D-Xylose is linked to the complex of MB46_18870 [rbsA] + MB46_18875 [rbsC] + MB46_18880 [rbsB] (relation type not given)
- Biotin is linked to the complex of MB46_05175 [bioN] + MB46_05180 [bioM] + MB46_05185 [bioY] (relation type not given)
- Biotin is linked to the complex of MB46_16980 [ecfT] + MB46_05185 [bioY] (relation type not given)
- sn-Glycerol 3-phosphate is linked to the complex of MB46_13315 [ugpE] + MB46_13320 [ugpA] + MB46_13310 [ugpB] (relation type not given)

[Genes]
- MB46_13940: ABC transporter substrate-binding protein [K15553]
- MB46_05660: bicyclomycin resistance protein [K15553]
- MB46_14200: sulfonate ABC transporter substrate-binding protein [K15553]
- MB46_13935: nitrate ABC transporter permease [K15554]
- MB46_05650: ABC transporter permease [K15554]
- MB46_14190: sulfate ABC transporter permease [K15554]
- MB46_13945: ABC transporter [K15555; EC 7.6.2.14]
- MB46_05655: ATP-binding protein [K15555; EC 7.6.2.14]
- MB46_14195: sulfate ABC transporter ATP-binding protein [K15555; EC 7.6.2.14]
- MB46_11840: molybdate-binding protein [K02020]
- MB46_11845: molybdenum ABC transporter permease [K02018]
- MB46_11850: molybdenum ABC transporter ATP-binding protein [K02017; EC 7.3.2.5]
- MB46_18975: iron ABC transporter substrate-binding protein [K02012]
- MB46_18980: iron ABC transporter permease [K02011]
- MB46_18985: sugar ABC transporter [K02010; EC 7.2.2.7]
- MB46_15935: phosphonate ABC transporter substrate-binding protein [K11081]
- MB46_15950: hypothetical protein [K11082]
- MB46_15945: hypothetical protein [K11083]
- MB46_15940: hypothetical protein [K11084]
- MB46_15015: glycine/betaine ABC transporter substrate-binding protein [K02002]
- MB46_15020: hypothetical protein [K02001]
- MB46_15025: glycine betaine ABC transporter ATP-binding protein [K02000; EC 7.6.2.9]
- MB46_16690: glycine/betaine ABC transporter substrate-binding protein [K05845]
- MB46_12690: hypothetical protein [K05845]
- MB46_16695: ABC transporter permease [K05846]
- MB46_16700: ABC transporter permease [K05846]
- MB46_16705: proline/glycine betaine ABC transporter ATP-binding protein [K05847; EC 7.6.2.9]
- MB46_00075: sugar ABC transporter ATP-binding protein [K10112; EC 7.5.2.-]
- MB46_00045: ABC transporter substrate-binding protein [K15770]
- MB46_00050: maltose ABC transporter permease [K15771]
- MB46_00055: sugar ABC transporter permease [K15772]
- MB46_13185: hypothetical protein [K10117]
- MB46_00425: sugar-binding protein [K10117]
- MB46_06010: sugar ABC transporter substrate-binding protein [K10117]
- MB46_03000: ABC transporter substrate-binding protein [K10117]
- MB46_00430: sugar ABC transporter permease [K10118]
- MB46_06015: ABC transporter [K10118]
- MB46_02995: sugar ABC transporter permease [K10118]
- MB46_13190: sugar ABC transporter permease [K10118]
- MB46_00435: sugar ABC transporter permease [K10119]
- MB46_06020: ABC transporter permease [K10119]
- MB46_02990: ABC transporter permease [K10119]
- MB46_13195: ABC transporter permease [K10119]
- MB46_16455: sugar ABC transporter substrate-binding protein [K10227]
- MB46_16450: sugar ABC transporter permease [K10228]
- MB46_16445: sugar ABC transporter permease [K10229]
- MB46_18890: ABC transporter [K17241]
- MB46_18895: sugar ABC transporter permease [K17242]
- MB46_18900: sugar ABC transporter permease [K17243]
- MB46_03075: sugar ABC transporter substrate-binding protein [K17318]
- MB46_14525: sugar ABC transporter substrate-binding protein [K17318]
- MB46_00220: sugar ABC transporter substrate-binding protein [K17318]
- MB46_06550: sugar ABC transporter substrate-binding protein [K17318]
- MB46_06560: sugar ABC transporter permease [K17319]
- MB46_03065: polysaccharide ABC transporter ATP-binding protein [K17319]
- MB46_14530: polysaccharide ABC transporter ATP-binding protein [K17319]
- MB46_00225: protein lplB [K17319]
- MB46_06555: sugar ABC transporter permease [K17320]
- MB46_03070: ABC transporter permease [K17320]
- MB46_14535: ABC transporter permease [K17320]
- MB46_00230: sugar ABC transporter permease [K17320]
- MB46_00355: ABC transporter substrate-binding protein [K10236]
- MB46_15060: ABC transporter substrate-binding protein [K10236]
- MB46_00350: sugar ABC transporter permease [K10237]
- MB46_15055: ABC transporter permease [K10237]
- MB46_00345: sugar ABC transporter permease [K10238]
- MB46_15050: sugar ABC transporter permease [K10238]
- MB46_16365: sugar ABC transporter sugar-binding protein [K10200]
- MB46_16370: sugar ABC transporter permease [K10201]
- MB46_16375: sugar ABC transporter permease [K10202]
- MB46_04350: ABC transporter substrate-binding protein [K17329]
- MB46_04345: sugar transporter [K17330]
- MB46_04340: sugar ABC transporter permease [K17331]
- MB46_17105: sugar ABC transporter substrate-binding protein [K17244]
- MB46_17115: ABC transporter permease [K17246]
- MB46_06210: sugar ABC transporter substrate-binding protein [K17234]
- MB46_06215: sugar ABC transporter permease [K17235]
- MB46_06220: sugar ABC transporter permease [K17236]
- MB46_01750: sugar ABC transporter substrate-binding protein [K10546]
- MB46_01390: sugar ABC transporter substrate-binding protein [K10546]
- MB46_01755: sugar ABC transporter permease [K10547]
- MB46_01380: sugar ABC transporter permease [K10547]
- MB46_01760: ABC transporter ATP-binding protein [K10548; EC 7.5.2.-]
- MB46_01385: ABC transporter ATP-binding protein [K10548; EC 7.5.2.-]
- MB46_01945: hypothetical protein [K07335]
- MB46_01955: ABC transporter permease [K23535]
- MB46_01960: ABC transporter permease [K23536]
- MB46_01950: heme ABC transporter ATP-binding protein [K23537]
- MB46_18880: LacI family transcriptional regulator [K10439]
- MB46_18875: ribose ABC transporter permease [K10440]
- MB46_18870: D-ribose transporter ATP-binding protein [K10441; EC 7.5.2.7]
- MB46_13310: hypothetical protein [K05813]
- MB46_13320: glycerol-3-phosphate ABC transporter permease [K05814]
- MB46_13315: glycerol-3-phosphate ABC transporter permease [K05815]
- MB46_15335: phosphate ABC transporter substrate-binding protein [K02040]
- MB46_15330: phosphate ABC transporter permease [K02037]
- MB46_15325: phosphate ABC transporter permease [K02038]
- MB46_15320: hypothetical protein [K02036; EC 7.3.2.1]
- MB46_05800: phosphate/phosphite/phosphonate ABC transporter substrate-binding protein [K02044]
- MB46_10540: phosphate ABC transporter substrate-binding protein [K02044]
- MB46_05790: phosphate starvation-inducible protein PhoH [K02042]
- MB46_10550: phosphonate ABC transporter permease [K02042]
- MB46_10555: phosphonate ABC transporter permease [K02042]
- MB46_10545: phosphonate ABC transporter ATP-binding protein [K02041; EC 7.3.2.2]
- MB46_08125: glutamine ABC transporter permease [K10036]
- MB46_00850: hypothetical protein [K10036]
- MB46_08120: peptide ABC transporter ATP-binding protein [K10038; EC 7.4.2.1]
- glnQ (MB46_00845): glutamine ABC transporter ATP-binding protein [K10038; EC 7.4.2.1]
- MB46_12435: ABC transporter substrate-binding protein [K10005]
- MB46_12440: amino acid ABC transporter permease [K10006]
- MB46_12445: amino acid ABC transporter permease [K10007]
- MB46_12430: glutamate ABC transporter ATP-binding protein [K10008; EC 7.4.2.1]
- MB46_01035: hypothetical protein [K02424]
- MB46_01030: amino acid ABC transporter permease [K10009]
- glnQ (MB46_01025): glutamine ABC transporter ATP-binding protein [K10010; EC 7.4.2.1]
- MB46_01710: branched chain amino acid ABC transporter substrate-binding protein [K01999]
- MB46_01715: branched-chain amino acid ABC transporter permease [K01997]
- MB46_01720: branched-chain amino acid ABC transporter [K01998]
- MB46_01725: ABC transporter ATP-binding protein [K01995]
- MB46_01730: ABC transporter ATP-binding protein [K01996]
- MB46_06905: ABC transporter [K02073]
- MB46_12085: hypothetical protein [K02073]
- MB46_06895: methionine ABC transporter ATP-binding protein [K02072]
- MB46_12080: hypothetical protein [K02072]
- MB46_06900: methionine ABC transporter ATP-binding protein [K02071]
- MB46_12075: methionine ABC transporter ATP-binding protein [K02071]
- MB46_12545: ABC transporter substrate-binding protein [K15580]
- MB46_12540: ABC transporter permease [K15581]
- MB46_12535: peptide ABC transporter permease [K15582]
- MB46_12530: ABC transporter ATP-binding protein [K10823]
- MB46_01360: hypothetical protein [K13889]
- MB46_12555: hypothetical protein [K13889]
- MB46_01345: peptide ABC transporter permease [K13890]
- MB46_01350: peptide ABC transporter permease [K13891]
- MB46_01355: peptide ABC transporter ATP-binding protein [K13892]
- MB46_00385: ABC transporter substrate-binding protein [K25286]
- MB46_00410: hypothetical protein [K25286]
- MB46_06060: ABC transporter substrate-binding protein [K25286]
- MB46_16725: ABC transporter substrate-binding protein [K25286]
- MB46_10615: iron ABC transporter substrate-binding protein [K25286]
- MB46_00395: ABC transporter permease [K23186]
- MB46_06065: ABC transporter permease [K23186]
- MB46_10620: ABC transporter permease [K23186]
- MB46_16730: iron ABC transporter permease [K23186]
- MB46_00400: iron ABC transporter permease [K23187]
- MB46_06070: iron ABC transporter permease [K23187]
- MB46_10625: iron ABC transporter permease [K23187]
- MB46_16735: enterobactin ABC transporter permease [K23187]
- fecE (MB46_00405): iron-dicitrate transporter ATP-binding subunit [K23188; EC 7.2.2.17, 7.2.2.-]
- fecE (MB46_06075): iron-dicitrate transporter ATP-binding subunit [K23188; EC 7.2.2.17, 7.2.2.-]
- fecE (MB46_10630): iron-dicitrate transporter ATP-binding subunit [K23188; EC 7.2.2.17, 7.2.2.-]
- MB46_09875: Fe3+-hydroxamate ABC transporter [K23227]
- MB46_09880: ABC transporter permease [K23228]
- MB46_09870: iron ABC transporter [K10829; EC 7.2.2.16]
- MB46_05705: iron-binding protein [K11601]
- MB46_05695: hypothetical protein [K11602]
- MB46_05700: ABC transporter [K11603; EC 7.2.2.5]
- MB46_05185: BioY family transporter [K03523]
- MB46_05175: cobalt transporter [K16783]
- MB46_05180: cobalt ABC transporter ATP-binding protein [K16784; EC 7.6.2.-]
- MB46_16980: cobalt transporter [K16785]
- MB46_15990: ABC transporter substrate-binding protein [K09813]
- MB46_15995: ABC transporter ATP-binding protein [K09814; EC 7.6.2.-]
- MB46_11320: cell division protein FtsX [K09811]
- MB46_15165: multidrug ABC transporter ATP-binding protein [K18887]
- MB46_05005: multidrug ABC transporter ATP-binding protein [K18887]
- MB46_05010: multidrug ABC transporter ATP-binding protein [K18888]
- MB46_15160: multidrug ABC transporter ATP-binding protein [K18888]
- MB46_07980: hypothetical protein [K16014]
